UDP-N-acetyl-alpha-D-glucosamine biosynthesis in Brachionus calyciflorus

Class: Nucleotide-sugar biosynthesis. Proteins placed by automatic annotation (unreviewed entries).

Sub-pathway: N-acetyl-alpha-D-glucosamine 1-phosphate from alpha-D-glucosamine 6-phosphate (route I)
Step 1 of 2: glucosamine-phosphate N-acetyltransferase (EC 2.3.1.4). Genes: OXX778_LOCUS10321 (A0A813Y7K0)
  D-glucosamine 6-phosphate + acetyl-CoA = N-acetyl-D-glucosamine 6-phosphate + CoA + H(+) [RHEA:10292]
Step 2 of 2: phosphoacetylglucosamine mutase (EC 5.4.2.3). Genes: OXX778_LOCUS3415 (A0A813NLN2)
  N-acetyl-alpha-D-glucosamine 1-phosphate = N-acetyl-D-glucosamine 6-phosphate [RHEA:23804]

Sub-pathway: alpha-D-glucosamine 6-phosphate from D-fructose 6-phosphate
Step 1 of 1: glutamine--fructose-6-phosphate transaminase (isomerizing) (EC 2.6.1.16). Genes: OXX778_LOCUS4619 (A0A813QAT5)
  D-fructose 6-phosphate + L-glutamine = D-glucosamine 6-phosphate + L-glutamate [RHEA:13237]
